Organism: Brachypodium distachyon
Source: MapMan bin assignment (PLAZA 5.0)

Genes assigned to this bin (1):
- LOC100832310 (conserved oligomeric Golgi complex subunit 7)

MapMan bin: Vesicle trafficking > Golgi-ER retrograde trafficking > vesicle tethering > COG tethering complex > component COG7
Identifier: 22.2.3.1.7
Parent bin: Vesicle trafficking > Golgi-ER retrograde trafficking > vesicle tethering > COG tethering complex
